Organism: Paracidovorax cattleyae. Proteins placed by automatic annotation (unreviewed entries).

Sub-pathway: GMP from XMP (L-Gln route)
Step 1 of 1: GMP synthase (glutamine-hydrolyzing) (EC 6.3.5.2). Genes: guaA (SAMN04489708_13634, A0A1H0WDG9)
  XMP + L-glutamine + ATP + H2O = GMP + L-glutamate + AMP + diphosphate + 2 H(+) [RHEA:11680]

Pathway: GMP biosynthesis (purine metabolism) in Paracidovorax cattleyae.
